699240.12 (emmamglass/PATHGENN): Folate biosynthesis
Organism: Candidatus Lachnocurva vaginae
8 reactions and 4 genes.
The model file names no subsystems; reactions are grouped by the subsystem or pathway that their identifiers have in BiGG, VMH, KEGG or MetaCyc, so a group may be only a fragment of its pathway.
Gene identifiers with a prefix, such as fmo:C4N19_01830, appear to be sequence matches in KEGG and can belong to other species.

- H2O + GTP → Formamidopyrimidine nucleoside triphosphate + H+ in the cytosol. Gtp 8,9-Hydrolase (EC 3.5.4.16), encoded by fmo:C4N19_01830.
- H2O + Formamidopyrimidine nucleoside triphosphate ⇌ 2,5-Diaminopyrimidine nucleoside triphosphate + Formate + H+ in the cytosol. Formamidopyrimidine Nucleoside Triphosphate Amidohydrolase (EC 3.5.4.16), encoded by fmo:C4N19_01830.
- 2,5-Diaminopyrimidine nucleoside triphosphate ⇌ 2,5-Diamino-6-(5'-triphosphoryl-3',4'-trihydroxy-2'-oxopentyl)- amino-4-oxopyrimidine in the cytosol. 2,5-Diaminopyrimidine Nucleoside Triphosphate Mutase (EC 3.5.4.16), encoded by fmo:C4N19_01830.
- 2,5-Diamino-6-(5'-triphosphoryl-3',4'-trihydroxy-2'-oxopentyl)- amino-4-oxopyrimidine → H2O + 7,8-Dihydroneopterin 3'-triphosphate in the cytosol. 2-Amino-4-Hydroxy-6-(Erythro-1,2,3-Trihydroxypropyl) Dihydropteridine Triphosphate Hydrolase (EC 3.5.4.16), encoded by fmo:C4N19_01830.
- 7,8-Dihydroneopterin 3'-triphosphate ⇌ 6-Pyruvoyltetrahydropterin + Triphosphate in the cytosol. 2-Amino-4-Hydroxy-6-(Erythro-1,2,3-Trihydroxypropyl) Dihydropteridine Triphosphate Lyase (EC 4.2.3.12), encoded by eel:EUBELI_20445.
- H2O + 7,8-Dihydroneopterin 3'-triphosphate ⇌ 2-amino-4-oxo-3,4,5,6,7,8-hexahydropteridine-6-carboxylate + H+ + Acetaldehyde + Triphosphate in the cytosol. 7,8-Dihydroneopterin 3'-Triphosphate Acetaldehyde-Lyase (6-Carboxy-5,6,7,8-Tetrahydropterin And Triphosphate-Forming) (EC 4.1.2.50), encoded by eel:EUBELI_20445.
- L-Glutamine + Chorismate ⇌ ADC + L-Glutamate in the cytosol. Aminodeoxychorismate Synthase (EC 2.6.1.85), encoded by hco:LOKO_02855.
- Dihydropteroate + ATP + L-Glutamate → Dihydrofolate + ADP + Phosphate + H+ in the cytosol. 7,8-dihydrofolate synthetase (EC 6.3.2.12, 6.3.2.17), encoded by pxv:FXF36_02330.

Genes: pxv:FXF36_02330, eel:EUBELI_20445, fmo:C4N19_01830, hco:LOKO_02855